Organism: Pisum sativum
Source: MapMan bin assignment (PLAZA 5.0)

Genes assigned to this bin (2):
- Psat0ss3759g0160
- Psat5g197600

MapMan bin: Protein biosynthesis > mRNA quality control > NMD Nonsense-Mediated Decay > effector protein (SMG7)
Identifier: 17.3.2.6
Parent bin: Protein biosynthesis > mRNA quality control > NMD Nonsense-Mediated Decay
